D-glycero-D-manno-heptose 7-phosphate biosynthesis in Leptospira dzoumogneensis

Class: Carbohydrate biosynthesis. Proteins placed by automatic annotation (unreviewed entries).

Sub-pathway: D-glycero-alpha-D-manno-heptose 7-phosphate and D-glycero-beta-D-manno-heptose 7-phosphate from sedoheptulose 7-phosphate
Step 1 of 1: D-sedoheptulose-7-phosphate isomerase (EC 5.3.1.28). Genes: gmhA (EHR06_12410, A0A4Z1AJD8)
  2 D-sedoheptulose 7-phosphate = D-glycero-alpha-D-manno-heptose 7-phosphate + D-glycero-beta-D-manno-heptose 7-phosphate [RHEA:27489]
